A KEGG organism pathway
Organism: Methanonatronarchaeum sp. AMET-Sl (Prokaryotes > Archaea > Methanobacteriota > Methanonatronarchaeum)
The steps and any description are KEGG's general ones. This genome's genes are matched to them by orthology.

Reaction sequence 1:
Step 1: L-Aspartate => 4-Phospho-L-aspartate. ATP + L-Aspartate <=> ADP + 4-Phospho-L-aspartate (R00480, EC 2.7.2.4). Catalysed by aspartate kinase: QEN48_01080.
Step 2: 4-Phospho-L-aspartate => L-Aspartate 4-semialdehyde. L-Aspartate 4-semialdehyde + Orthophosphate + NADP+ <=> 4-Phospho-L-aspartate + NADPH + H+ (R02291, EC 1.2.1.11). Catalysed by aspartate-semialdehyde dehydrogenase: asd (QEN48_07520).
Step 3: L-Aspartate 4-semialdehyde => (2S,4S)-4-Hydroxy-2,3,4,5-tetrahydrodipicolinate. L-Aspartate 4-semialdehyde + Pyruvate <=> (2S,4S)-4-Hydroxy-2,3,4,5-tetrahydrodipicolinate + H2O (R10147, EC 4.3.3.7). Catalysed by 4-hydroxy-tetrahydrodipicolinate synthase: dapA (QEN48_04935).
Step 4: (2S,4S)-4-Hydroxy-2,3,4,5-tetrahydrodipicolinate => 2,3,4,5-Tetrahydrodipicolinate. 2,3,4,5-Tetrahydrodipicolinate + NAD+ + H2O <=> (2S,4S)-4-Hydroxy-2,3,4,5-tetrahydrodipicolinate + NADH + H+ (R04198, EC 1.17.1.8). Catalysed by 4-hydroxy-tetrahydrodipicolinate reductase: dapB (QEN48_03815). Alternatively: 2,3,4,5-Tetrahydrodipicolinate + NADP+ + H2O <=> (2S,4S)-4-Hydroxy-2,3,4,5-tetrahydrodipicolinate + NADPH + H+ (R04199, EC 1.17.1.8). Catalysed by 4-hydroxy-tetrahydrodipicolinate reductase: dapB.
Step 5: 2,3,4,5-Tetrahydrodipicolinate <=> LL-2,6-Diaminoheptanedioate. LL-2,6-Diaminoheptanedioate + 2-Oxoglutarate <=> 2,3,4,5-Tetrahydrodipicolinate + L-Glutamate + H2O (R07613, EC 2.6.1.83). Catalysed by LL-diaminopimelate aminotransferase: QEN48_00080.
Step 6: LL-2,6-Diaminoheptanedioate <=> meso-2,6-Diaminoheptanedioate (R02735, EC 5.1.1.7). Catalysed by diaminopimelate epimerase: dapF (QEN48_00070).
Step 7: meso-2,6-Diaminoheptanedioate => L-Lysine. meso-2,6-Diaminoheptanedioate <=> L-Lysine + CO2 (R00451, EC 4.1.1.20). Catalysed by diaminopimelate decarboxylase: lysA (QEN48_00075).

Further reactions:
N-Succinyl-2-L-amino-6-oxoheptanedioate <=> N-Succinyl-LL-2,6-diaminoheptanedioate. N-Succinyl-LL-2,6-diaminoheptanedioate + 2-Oxoglutarate <=> N-Succinyl-2-L-amino-6-oxoheptanedioate + L-Glutamate (R04475, EC 2.6.1.17). Catalysed by acetylornithine/N-succinyldiaminopimelate aminotransferase: QEN48_03225.
L-Lysine <=> (2R,3R)-3-Methylornithine (R10010, EC 5.4.99.58). Catalysed by methylornithine synthase: pylB (QEN48_05365).
(2R,3R)-3-Methylornithine + L-Lysine => (2R,3R)-3-Methylornithinyl-N6-lysine. L-Lysine + (2R,3R)-3-Methylornithine + ATP <=> (2R,3R)-3-Methylornithinyl-N6-lysine + Products of ATP breakdown (R10011, EC 6.3.2.59). Catalysed by 3-methylornithine--L-lysine ligase: QEN48_07095.
(2R,3R)-3-Methylornithinyl-N6-lysine => (2R,3R)-3-Methylglutamyl-5-semialdehyde-N6-lysine. (2R,3R)-3-Methylornithinyl-N6-lysine + NAD+ + H2O <=> (2R,3R)-3-Methylglutamyl-5-semialdehyde-N6-lysine + Ammonia + NADH + H+ (R10012, EC 1.4.1.-). Catalysed by 3-methylornithyl-N6-L-lysine dehydrogenase: QEN48_06775.
L-Homoserine <=> L-Aspartate 4-semialdehyde. L-Homoserine + NAD+ <=> L-Aspartate 4-semialdehyde + NADH + H+ (R01773, EC 1.1.1.3). Catalysed by homoserine dehydrogenase: QEN48_00910.
L-Homoserine <=> L-Aspartate 4-semialdehyde. L-Homoserine + NADP+ <=> L-Aspartate 4-semialdehyde + NADPH + H+ (R01775, EC 1.1.1.3). Catalysed by homoserine dehydrogenase: QEN48_00910.

This pathway is Lysine biosynthesis - Methanonatronarchaeum sp. AMET-Sl.
KEGG pathway meae00300
Class: Metabolism > Amino acid metabolism

Modules complete in this genome:
Lysine biosynthesis, DAP aminotransferase pathway, aspartate => lysine (M00527)
